LPS lipid A biosynthesis in Mycolicibacterium doricum

Class: Bacterial outer membrane biogenesis. Proteins placed by automatic annotation (unreviewed entries).

Member: UDP-N-acetylglucosamine diphosphorylase (EC 2.7.7.23); glucosamine-1-phosphate N-acetyltransferase (EC 2.3.1.157). Genes: glmU (AWC01_03245, A0A1X1TJP3)
  N-acetyl-alpha-D-glucosamine 1-phosphate + UTP + H(+) = UDP-N-acetyl-alpha-D-glucosamine + diphosphate [RHEA:13509]
  alpha-D-glucosamine 1-phosphate + acetyl-CoA = N-acetyl-alpha-D-glucosamine 1-phosphate + CoA + H(+) [RHEA:13725]
